Phospholipid metabolism in Micavibrio aeruginosavorus ARL-13

Class: Lipid metabolism. Proteins placed by automatic annotation (unreviewed entries).

Member: acyl phosphate:glycerol-3-phosphate acyltransferase (EC 2.3.1.275). Genes: plsY (MICA_1942, G2KNK6)
  an acyl phosphate + sn-glycerol 3-phosphate = a 1-acyl-sn-glycero-3-phosphate + phosphate [RHEA:34075]
Member: phosphate acyltransferase (EC 2.3.1.274). Genes: plsX (MICA_998, G2KLV0)
  a fatty acyl-[ACP] + phosphate = an acyl phosphate + holo-[ACP] [RHEA:42292]
